# Protein modification > phosphorylation > TKL protein kinase superfamily > protein kinase (DUF26)

Organism: Triticum dicoccoides
Source: MapMan bin assignment (PLAZA 5.0)

Genes assigned to this bin (46):
LOC119333507, TRIDC7AG003040, TRIDC3BG003910, LOC119289906, LOC119274406, TRIDC5BG010540, TRIDC2AG028800-38292, TRIDC2BG032460, TRIDC2BG032550, TRIDC5AG008030, LOC119305201, LOC119280512, LOC119284273, LOC119354270, TRIDC2BG032450, LOC119354266, LOC119282486, LOC119354262, TRIDC1BG071300, TRIDC1BG046350, TRIDC2AG028890, LOC119361359, TRIDC2BG032390, TRIDC2AG028820, TRIDC2BG032380,
LOC119363517, LOC119280598, LOC119363426, TRIDC4AG048910, TRIDC3AG011590, TRIDC2BG032560, LOC119323114, TRIDC2BG032520, LOC119266670, LOC119274955, TRIDC5AG066730, TRIDC5AG049670, LOC119363423, LOC119331130, LOC119299200, TRIDC2AG028910, TRIDC2AG074080, TRIDC3BG006010, LOC119354258, TRIDC1AG040730, TRIDC2AG028650

Identifier: 18.4.1.17
Parent bin: Protein modification > phosphorylation > TKL protein kinase superfamily
